NAD(+) biosynthesis in Monopterus albus

Class: Cofactor biosynthesis. Proteins placed by automatic annotation (unreviewed entries).

Sub-pathway: nicotinamide D-ribonucleotide from 5-phospho-alpha-D-ribose 1-diphosphate and nicotinamide
Step 1 of 1: nicotinamide phosphoribosyltransferase (EC 2.4.2.12). Genes: ENSMALG00000009730.1 (A0A3Q3J5L0), ENSMALG00000016577.1 (A0A3Q3K3I2)
  beta-nicotinamide D-ribonucleotide + diphosphate = 5-phospho-alpha-D-ribose 1-diphosphate + nicotinamide + H(+) [RHEA:16149]

Sub-pathway: nicotinate D-ribonucleotide from nicotinate
Step 1 of 1: nicotinate phosphoribosyltransferase (EC 6.3.4.21). Genes: ENSMALG00000000674.1 (A0A3Q3IDT2)
  5-phospho-alpha-D-ribose 1-diphosphate + nicotinate + ATP + H2O = nicotinate beta-D-ribonucleotide + ADP + phosphate + diphosphate [RHEA:36163]

Sub-pathway: quinolinate from L-kynurenine
Step 2 of 3: kynureninase (EC 3.7.1.3). Genes: KYNU (A0A3Q3J0D3)
  3-hydroxy-L-kynurenine + H2O = 3-hydroxyanthranilate + L-alanine + H(+) [RHEA:25143]
  L-kynurenine + H2O = anthranilate + L-alanine + H(+) [RHEA:16813]
Step 3 of 3: 3-hydroxyanthranilate 3,4-dioxygenase (EC 1.13.11.6). Genes: HAAO (A0A3Q3IWL2)
  3-hydroxyanthranilate + O2 = (2Z,4Z)-2-amino-3-carboxymuconate 6-semialdehyde [RHEA:17953]

Sub-pathway: nicotinate D-ribonucleotide from quinolinate
Step 1 of 1: nicotinate-nucleotide diphosphorylase (carboxylating) (EC 2.4.2.19). Genes: ENSMALG00000005960.1 (A0A3Q3IWG4)
  nicotinate beta-D-ribonucleotide + CO2 + diphosphate = quinolinate + 5-phospho-alpha-D-ribose 1-diphosphate + 2 H(+) [RHEA:12733]

Sub-pathway: deamido-NAD(+) from nicotinate D-ribonucleotide
Step 1 of 1: nicotinate-nucleotide adenylyltransferase (EC 2.7.7.18); nicotinamide-nucleotide adenylyltransferase (EC 2.7.7.1). Genes: ENSMALG00000000249.1 (A0A3Q3IJA2), ENSMALG00000020902.1 (A0A3Q3KAI0), ENSMALG00000022127.1 (A0A3Q3RD19)
  nicotinate beta-D-ribonucleotide + ATP + H(+) = deamido-NAD(+) + diphosphate [RHEA:22860]
  beta-nicotinamide D-ribonucleotide + ATP + H(+) = diphosphate + NAD(+) [RHEA:21360]

Sub-pathway: NAD(+) from deamido-NAD(+) (L-Gln route)
Step 1 of 1: NAD(+) synthase (glutamine-hydrolyzing) (EC 6.3.5.1). Genes: ENSMALG00000012470.1 (A0A3Q3JFD8)
  deamido-NAD(+) + L-glutamine + ATP + H2O = L-glutamate + AMP + diphosphate + NAD(+) + H(+) [RHEA:24384]
